RNA polymerase - Comamonas sp. B21-038
KEGG pathway comb03020
Organism: Comamonas sp. B21-038 (Prokaryotes > Bacteria > Betaproteobacteria > Comamonas)
Projected from a reference pathway through KEGG orthologs, so not all of it need apply to this organism.
Only part of this genome's gene assignments is listed here.
Class: Genetic Information Processing > Transcription

## Genes
rpoA (MJ205_23000): DNA-directed RNA polymerase subunit alpha [K03040; EC 2.7.7.6]
rpoB (MJ205_21835): DNA-directed RNA polymerase subunit beta [K03043; EC 2.7.7.6]
rpoC (MJ205_21840): DNA-directed RNA polymerase subunit beta' [K03046; EC 2.7.7.6]
rpoZ (MJ205_02745): DNA-directed RNA polymerase subunit omega [K03060; EC 2.7.7.6]
